Organism: Chlamydomonas reinhardtii
Source: MapMan bin assignment (PLAZA 5.0)

Genes assigned to this bin (1):
- CHLRE_06g308950v5 (uncharacterized protein)

MapMan bin: Cell cycle organisation > cytokinesis > endoplasmic reticulum (ER) reorganisation > ER-associated protein (Reticulon)
Identifier: 13.4.5.1
Parent bin: Cell cycle organisation > cytokinesis > endoplasmic reticulum (ER) reorganisation
